Pathway: Dioxin degradation - Acinetobacter lanii
KEGG pathway alj00621
Organism: Acinetobacter lanii (Prokaryotes > Bacteria > other Gammaproteobacteria > Acinetobacter)
Projected from a reference pathway through KEGG orthologs, so not all of it need apply to this organism.
Class: Metabolism > Xenobiotics biodegradation and metabolism

Reactions:
  2-Hydroxy-2,4-pentadienoate => 4-Hydroxy-2-oxopentanoate. 2-Hydroxy-2,4-pentadienoate + H2O <=> 4-Hydroxy-2-oxopentanoate (R02601, EC 4.2.1.80). Catalysed by 2-keto-4-pentenoate hydratase: G8D99_13410.
  4-Hydroxy-2-oxopentanoate => Pyruvate + Acetaldehyde. Acetaldehyde + Pyruvate <=> 4-Hydroxy-2-oxopentanoate (R00750, EC 4.1.3.39). Catalysed by 4-hydroxy-2-oxovalerate/4-hydroxy-2-oxohexanoate aldolase: dmpG (G8D99_13400).
  Acetaldehyde => Acetyl-CoA. Acetaldehyde + CoA + NAD+ <=> Acetyl-CoA + NADH + H+ (R00228, EC 1.2.1.10). Catalysed by acetaldehyde/propanal dehydrogenase: G8D99_13405.
